EMBL GEMs Albidovulum xiamenense CGMCC 1 10789: Vitamins and Cofactor Biosynthesis
Organism: Albidovulum xiamenense CGMCC 1 10789
8 reactions and 6 genes.
The model file names no subsystems; reactions are grouped by the subsystem or pathway that their identifiers have in BiGG, VMH, KEGG or MetaCyc, so a group may be only a fragment of its pathway.

1. Acyl Carrier Protein Synthase, EC 3.6.1.-
   CoA + H2O → 2 H+ + Pantetheine 4'-phosphate + Adenosine 3',5'-bisphosphate  (cytosol)
   Genes: WP_092498264.1

2. Hydroxymethylpyrimidine kinase (CTP)
   4-Amino-5-hydroxymethyl-2-methylpyrimidine + CTP → 4-Amino-2-methyl-5-phosphomethylpyrimidine + CDP + H+  (cytosol)
   Genes: WP_092500486.1

3. Hydroxymethylpyrimidine kinase (UTP)
   4-Amino-5-hydroxymethyl-2-methylpyrimidine + UTP → 4-Amino-2-methyl-5-phosphomethylpyrimidine + H+ + UDP  (cytosol)
   Genes: WP_092500486.1

4. Hydroxymethylpyrimidine kinase (GTP)
   4-Amino-5-hydroxymethyl-2-methylpyrimidine + GTP → 4-Amino-2-methyl-5-phosphomethylpyrimidine + GDP + H+  (cytosol)
   Genes: WP_092500486.1

5. 5,10-methylenetetrahydrofolate reductase (FADH2), EC 1.7.99.5
   FADH2 + H+ + 5,10-Methylenetetrahydrofolate → 5-Methyltetrahydrofolate + FAD  (cytosol)
   Genes: WP_092501002.1

6. Phosphopantothenate-cysteine ligase, EC 6.3.2.5
   D-4'-Phosphopantothenate + CTP + L-Cysteine → N-((R)-4-Phosphopantothenoyl)-L-cysteine + CDP + H+ + Phosphate  (cytosol)
   Genes: WP_092498107.1

7. Oxygen Independent coproporphyrinogen-III oxidase
   2 S-Adenosyl-L-methionine + Coproporphyrinogen III + 2 NADPH + 2 Ferredoxin (oxidized form 4:2) → 2 CO2 + 2 5'-Deoxyadenosine + 2 H+ + 2 L-Methionine + 2 NADP+ + Protoporphyrinogen IX + 2 Ferredoxin (reduced form 4:2)  (cytosol)
   Genes: WP_092497282.1

8. 2C-methyl-D-erythritol 2,4 cyclodiphosphate dehydratase
   2-C-methyl-D-erythritol 2,4-cyclodiphosphate + H+ + Ferredoxin (reduced form 4:2) → 1-hydroxy-2-methyl-2-(E)-butenyl 4-diphosphate + H2O + Ferredoxin (oxidized form 4:2)  (cytosol)
   Genes: WP_092500010.1